ammonia assimilation cycle II

Organism: Zea mays Ki11
Source: MaizeGDB_E2P2_Ki11 E2P2 pathway table (computationally predicted pathway/genome database)

Identifier: PWY-6964
Synonyms: GS/GOGAT pathway
Pathway class: Ammonia Assimilation
Evidence in the reference record: computational

Summary (from the reference record of this pathway):
The primary nitrogen assimilation routes in photosynthetic eukaryotes and prokaryotes are nitrogen fixation, nitrate assimilation, and ammonia assimilation. Ammonia is liberated by photorespiration, protein and amino acid metabolism, and the breakdown of nitrogen transport compounds. The rate of ammonia generation during photorespiration is about 10 times the rate of nitrate assimilation. The ammonia released from photorespiration is immediately re-assimilated via the ammonia assimilation cycle. The net result of this cycle is the conversion of one molecule of ammonia to one molecule of glutamate at the expense of one ATP molecule. The pathway includes two steps catalyzed by glutamine synthetase (GS) and glutamate synthase (also known as glutamine oxoglutarate aminotansferase or GOGAT), and thus is often referred to as the GS/GOGAT pathway. Two types of GOGAT are known in photosynthetic organisms - NADH-dependent, and ferredoxin-dependent. NADH-GOGAT is found in the nucleus of vascular plants, fungi, and diatoms (see ammonia assimilation cycle I). The ferredoxin-dependent enzyme is only found in Cyanobacteria and photosynthetic eukaryotes (this pathway). An NADPH-dependent version of GOGAT is found in non-photosynthetic bacteria and archaea (see ammonia assimilation cycle III).

Reactions in order:
1. ammonium + L-glutamate + ATP => H+ + L-glutamine + ADP + phosphate (EC 6.3.1.2; GLUTAMINESYN-RXN)
   enzyme: glutamine synthetase, encoded by Zm00030ab009500, Zm00030ab046790, Zm00030ab055250, Zm00030ab178610, Zm00030ab191290, Zm00030ab255590, Zm00030ab402510, Zm00030ab436720
2. 2-oxoglutarate + L-glutamine + 2 reduced ferredoxin [iron-sulfur] cluster + 2 H+ => 2 L-glutamate + 2 oxidized ferredoxin [iron-sulfur] cluster (EC 1.4.7.1; GLUTAMATE-SYNTHASE-FERREDOXIN-RXN)
   enzyme: glutamate synthase (ferredoxin), encoded by Zm00030ab331820

Genes (9): Zm00030ab009500, Zm00030ab046790, Zm00030ab055250, Zm00030ab178610, Zm00030ab191290, Zm00030ab255590, Zm00030ab402510, Zm00030ab436720, Zm00030ab331820
